Organism: Corynebacterium halotolerans YIM 70093 = DSM 44683. Proteins placed by automatic annotation (unreviewed entries).

Member: tRNA (guanine(46)-N(7))-methyltransferase (EC 2.1.1.33). Genes: trmB (A605_13005, M1NVU8)
  guanosine(46) in tRNA + S-adenosyl-L-methionine = N(7)-methylguanosine(46) in tRNA + S-adenosyl-L-homocysteine [RHEA:42708]

Pathway: N(7)-methylguanine-tRNA biosynthesis (trna modification) in Corynebacterium halotolerans YIM 70093 = DSM 44683.
